RNA biosynthesis > transcriptional regulation > AP2/ERF  transcription factor superfamily > transcription factor (AP2-RAV)
Musa acuminata, MapMan bin assignment (PLAZA 5.0)

Identifier: 15.5.7.5
Parent bin: RNA biosynthesis > transcriptional regulation > AP2/ERF  transcription factor superfamily

Genes assigned to this bin (16):
Ma01_g14600, Ma01_g21800, Ma02_g24400, Ma03_g22010, Ma03_g30570, Ma04_g03780, Ma04_g06720, Ma04_g25180, Ma05_g09690, Ma06_g03150, Ma06_g11390, Ma08_g15710, Ma08_g17710, Ma09_g21950, Ma10_g19670, Ma11_g05920
